Pathway: tenoxicam pharmacodynamics pathway
Species: Heterocephalus glaber
Database: Rat Genome Database Pathway Ontology annotations
Description: The pathway of tenoxicam-target interaction and of the biochemical or physiological responses to drug. Tenoxicam is thought to inhibit cyclooxygenases and thus block prostaglandin synthesis. Genetic variations can cause differences in the response of the organism to the drug.
Identifier: PW:0001795
Parent terms: is a tenoxicam drug pathway
Evidence codes: ISO sequence orthology

Genes annotated directly: ISO from SMPDB (18):
Alox12, Alox12b, Alox5, Cyp2e1, Cyp2u1, Ephx2, Ggt1, Gpx1, Jmjd7, Lta4h, Ltc4s, Prxl2b, Ptgds, Ptges, Ptgis, Ptgs1, Ptgs2, Tbxas1
